# Amino sugar and nucleotide sugar metabolism - Cololabis saira (Pacific saury)
KEGG pathway csai00520
Organism: Cololabis saira (Pacific saury) (Eukaryotes > Animals > Fishes > other Teleostei)
Derived from the reference map by orthology, which does not show that the pathway is active here.
Class: Metabolism > Carbohydrate metabolism

UDP-GlcNAc biosynthesis, eukaryotes, Fru-6P => UDP-GlcNAc (module M00892, complete in this genome)
Step 1: D-Fructose 6-phosphate => D-Glucosamine 6-phosphate. L-Glutamine + D-Fructose 6-phosphate <=> L-Glutamate + D-Glucosamine 6-phosphate (R00768, EC 2.6.1.16). Catalysed by glutamine---fructose-6-phosphate transaminase (isomerizing): gfpt2 (133446929), gfpt1 (133450346).
Step 2: D-Glucosamine 6-phosphate => N-Acetyl-D-glucosamine 6-phosphate. Acetyl-CoA + D-Glucosamine 6-phosphate <=> CoA + N-Acetyl-D-glucosamine 6-phosphate (R02058, EC 2.3.1.4). Catalysed by glucosamine-phosphate N-acetyltransferase: gnpnat1 (133463448).
Step 3: N-Acetyl-D-glucosamine 6-phosphate <=> N-Acetyl-alpha-D-glucosamine 1-phosphate (R08193, EC 5.4.2.3). Catalysed by phosphoacetylglucosamine mutase: pgm3 (133464488).
Step 4: N-Acetyl-alpha-D-glucosamine 1-phosphate => UDP-N-acetyl-alpha-D-glucosamine. UTP + N-Acetyl-alpha-D-glucosamine 1-phosphate <=> Diphosphate + UDP-N-acetyl-alpha-D-glucosamine (R00416, EC 2.7.7.23). Catalysed by UDP-N-acetylglucosamine/UDP-N-acetylgalactosamine diphosphorylase: uap1 (133458177), uap1l1 (133443647).

UDP-Glc biosynthesis, Glc => UDP-Glc (module M00549, complete in this genome)
Step 1: alpha-D-Glucose => alpha-D-Glucose 6-phosphate. ATP + alpha-D-Glucose <=> ADP + alpha-D-Glucose 6-phosphate (R01786, EC 2.7.1.1, 2.7.1.2). Catalysed by hexokinase: 133460046, 133448757, 133463200, 133463209, hk2 (133451374); glucokinase: gck (133450701).
Step 2: alpha-D-Glucose 6-phosphate <=> D-Glucose 1-phosphate. D-Glucose 1-phosphate <=> alpha-D-Glucose 6-phosphate (R00959, EC 5.4.2.2). Catalysed by phosphoglucomutase: pgm1 (133458614), 133453088; phosphoglucomutase / phosphopentomutase: pgm2 (133421531).
Step 3: D-Glucose 1-phosphate <=> UDP-glucose. UTP + D-Glucose 1-phosphate <=> Diphosphate + UDP-glucose (R00289, EC 2.7.7.9). Catalysed by UTP--glucose-1-phosphate uridylyltransferase: ugp2b (133463894), 133450246.

GDP-Man biosynthesis, Man => GDP-Man (module M01015, complete in this genome)
Step 1: D-Mannose => D-Mannose 6-phosphate. ATP + D-Mannose <=> ADP + D-Mannose 6-phosphate (R01326, EC 2.7.1.1). Catalysed by hexokinase: 133460046, 133448757, 133463200, 133463209, hk2.
Step 2: D-Mannose 6-phosphate <=> D-Mannose 1-phosphate (R01818, EC 5.4.2.8). Catalysed by phosphomannomutase: pmm2 (133446176), pmm1 (133421409).
Step 3: D-Mannose 1-phosphate <=> GDP-mannose. GTP + D-Mannose 1-phosphate <=> Diphosphate + GDP-mannose (R00885, EC 2.7.7.13). Catalysed by mannose-1-phosphate guanylyltransferase: gmppaa (133445677), gmppb (133448464).

UDP-Gal biosynthesis, Gal => UDP-Gal (module M00554, complete in this genome)
Step 1: alpha-D-Galactose => alpha-D-Galactose 1-phosphate. ATP + alpha-D-Galactose <=> ADP + alpha-D-Galactose 1-phosphate (R01092, EC 2.7.1.6). Catalysed by galactokinase: galk1 (133419755).
Step 2: alpha-D-Galactose 1-phosphate <=> UDP-alpha-D-galactose. UDP-glucose + alpha-D-Galactose 1-phosphate <=> D-Glucose 1-phosphate + UDP-alpha-D-galactose (R00955, EC 2.7.7.12). Catalysed by UDPglucose--hexose-1-phosphate uridylyltransferase: galt (133455382).

GDP-L-Fuc biosynthesis, L-Fuc => GDP-L-Fuc (module M01001, complete in this genome)
Step 1: L-Fucose => L-Fucose 1-phosphate. ATP + L-Fucose <=> ADP + L-Fucose 1-phosphate (R03161, EC 2.7.1.52). Catalysed by fucokinase: 133444067.
Step 2: L-Fucose 1-phosphate <=> GDP-L-fucose. GTP + L-Fucose 1-phosphate <=> Diphosphate + GDP-L-fucose (R01951, EC 2.7.7.30). Catalysed by fucose-1-phosphate guanylyltransferase: fpgt (133458090).

UDP-Xyl/L-Ara biosynthesis, UDP-Glc => UDP-Xyl => UDP-L-Ala (module M00997, partly present)
Step 1: UDP-glucose => UDP-glucuronate. UDP-glucose + H2O + 2 NAD+ <=> UDP-glucuronate + 2 NADH + 2 H+ (R00286, EC 1.1.1.22). Catalysed by UDPglucose 6-dehydrogenase: ugdh (133420242).
Step 2: UDP-glucuronate => UDP-D-xylose. UDP-glucuronate <=> UDP-D-xylose + CO2 (R01384, EC 4.1.1.35). Catalysed by UDP-glucuronate decarboxylase: uxs1 (133446217).
Step 3: UDP-D-xylose <=> UDP-L-arabinose. Reaction R01473. No gene is listed for this step.

Further reactions
N-Acetyl-alpha-D-galactosamine 1-phosphate <=> UDP-N-acetyl-D-galactosamine. UTP + N-Acetyl-alpha-D-galactosamine 1-phosphate <=> Diphosphate + UDP-N-acetyl-D-galactosamine (R10183, EC 2.7.7.83). Catalysed by UDP-N-acetylglucosamine/UDP-N-acetylgalactosamine diphosphorylase: uap1, uap1l1.
N-Acetyl-D-glucosamine => N-Acetyl-D-glucosamine 6-phosphate. ATP + N-Acetyl-D-glucosamine <=> ADP + N-Acetyl-D-glucosamine 6-phosphate (R01201, EC 2.7.1.59). Catalysed by N-acetylglucosamine kinase: nagk (133420241).
D-Fructose 6-phosphate <=> D-Mannose 6-phosphate. D-Mannose 6-phosphate <=> D-Fructose 6-phosphate (R00772, EC 5.3.1.8). Catalysed by mannose-6-phosphate isomerase: mpi (133443668).
UDP-glucose <=> UDP-alpha-D-galactose (R00291, EC 5.1.3.2). Catalysed by UDP-glucose 4-epimerase: gale (133462655).
D-Glucuronate => D-Glucuronate 1-phosphate. ATP + D-Glucuronate <=> ADP + D-Glucuronate 1-phosphate (R01476, EC 2.7.1.43). Catalysed by glucuronokinase: gkup (133441444).
D-Glucosamine 6-phosphate => D-Fructose 6-phosphate. D-Glucosamine 6-phosphate + H2O <=> D-Fructose 6-phosphate + Ammonia (R00765, EC 3.5.99.6). Catalysed by glucosamine-6-phosphate deaminase: gnpda1 (133447538), 133462041.
UDP-N-acetyl-alpha-D-glucosamine => Chitin. UDP-N-acetyl-alpha-D-glucosamine + Chitin <=> UDP + Chitin (R02335, EC 2.4.1.16). Catalysed by chitin synthase: 133460738, 133460917, chs1 (133463093).
Chitin => N-Acetyl-D-glucosamine. Chitin + H2O <=> N-Acetyl-D-glucosamine + Chitin (R01206, EC 3.2.1.14). Catalysed by chitinase: 133448207, 133448208, 133448210, 133456844, 133456850.
N-Acetyl-D-glucosamine <=> N-Acetyl-D-mannosamine (R01207, EC 5.1.3.8). Catalysed by N-acylglucosamine 2-epimerase: renbp (133456309).
N-Acetyl-D-mannosamine => N-Acetyl-D-mannosamine 6-phosphate. ATP + N-Acetyl-D-mannosamine <=> ADP + N-Acetyl-D-mannosamine 6-phosphate (R02705, EC 2.7.1.60). Catalysed by bifunctional UDP-N-acetylglucosamine 2-epimerase / N-acetylmannosamine kinase: gne (133444325).
N-Acetyl-D-glucosamine 6-phosphate => D-Glucosamine 6-phosphate. N-Acetyl-D-glucosamine 6-phosphate + H2O <=> D-Glucosamine 6-phosphate + Acetate (R02059, EC 3.5.1.25). Catalysed by N-acetylglucosamine-6-phosphate deacetylase: 133421790, 133422385.
D-Glucosamine => D-Glucosamine 6-phosphate. ATP + D-Glucosamine <=> ADP + D-Glucosamine 6-phosphate (R01961, EC 2.7.1.1). Catalysed by hexokinase: 133460046, 133448757, 133463200, 133463209, hk2.
Chitin => Chitobiose. Chitin + H2O <=> Chitobiose + Chitin (R02334, EC 3.2.1.14). Catalysed by chitinase: 133448207, 133448208, 133448210, 133456844, 133456850.
Chitobiose => N-Acetyl-D-glucosamine. Chitobiose + H2O <=> 2 N-Acetyl-D-glucosamine (R00022, EC 3.2.1.52). Catalysed by hexosaminidase: hexa (133444735), hexb (133455019).
alpha-D-Glucose 6-phosphate <=> beta-D-Fructose 6-phosphate (R02740, EC 5.3.1.9). Catalysed by glucose-6-phosphate isomerase: 133444468, gpib (133463879).
alpha-D-Glucose 6-phosphate <=> D-Fructose 6-phosphate (R13199, EC 5.3.1.9). Catalysed by glucose-6-phosphate isomerase: 133444468, gpib.
GDP-L-fucose <=> GDP-4-dehydro-6-deoxy-D-mannose. GDP-L-fucose + NADP+ <=> GDP-4-dehydro-6-deoxy-D-mannose + NADPH + H+ (R05692, EC 1.1.1.271). Catalysed by GDP-L-fucose synthase: 133458721.
D-Fructose => D-Fructose 6-phosphate. ATP + D-Fructose <=> ADP + D-Fructose 6-phosphate (R00760, EC 2.7.1.1). Catalysed by hexokinase: 133460046, 133448757, 133463200, 133463209, hk2.
N-Acetyl-D-galactosamine => N-Acetyl-alpha-D-galactosamine 1-phosphate. N-Acetyl-D-galactosamine + ATP <=> N-Acetyl-alpha-D-galactosamine 1-phosphate + ADP (R08967, EC 2.7.1.157). Catalysed by N-acetylgalactosamine kinase: galk2 (133444106).

Other genes on the map
nansa (133444310): N-acetylneuraminic acid synthase a [K05304; EC 2.5.1.56, 2.5.1.57, 2.5.1.132]
nanp (133463491): N-acylneuraminate-9-phosphatase [K01097; EC 3.1.3.29]
npl (133458110): N-acetylneuraminate lyase [K01639; EC 4.1.3.3]
cmasa (133420822): N-acylneuraminate cytidylyltransferase A [K21749; EC 2.7.7.43, 2.7.7.92]
133423928: NADH-cytochrome b5 reductase 3-like [K00326; EC 1.6.2.2]
133424603: cytochrome b5 reductase 4 isoform X1 [K00326; EC 1.6.2.2]
133443882: NADH-cytochrome b5 reductase 2 [K00326; EC 1.6.2.2]
gmds (133458835): GDP-mannose 4,6 dehydratase [K01711; EC 4.2.1.47]
133458837: GDP-mannose 4,6 dehydratase-like [K01711; EC 4.2.1.47]

Compounds on the reference map, across all species
UDP-glucose; D-Glucose; UDP-N-acetyl-alpha-D-glucosamine; UDP-alpha-D-galactose; D-Fructose 6-phosphate; D-Fructose; GDP-mannose; D-Glucose 1-phosphate; CMP-N-acetylneuraminate; N-Acetyl-D-glucosamine; D-Mannose; UDP-glucuronate; D-Xylose; UDP-D-xylose; D-Glucuronate; UDP-N-acetyl-D-galactosamine; D-Arabinose; L-Arabinose; alpha-D-Glucose; N-Acetylneuraminate; D-Mannose 6-phosphate; GDP-L-fucose; D-Glucosamine; D-Galacturonate; D-Glucosamine 6-phosphate; N-Acetyl-D-glucosamine 6-phosphate; GDP-glucose; alpha-D-Galactose 1-phosphate; Chitin; ADP-glucose; CDP-glucose; UDP-D-galacturonate; D-Mannose 1-phosphate; N-Acetyl-D-mannosamine; alpha-D-Glucose 6-phosphate; Pectin; Chitosan; UDP-L-arabinose; GDP-D-mannuronate; alpha-D-Galactose; Ferricytochrome b5; Ferrocytochrome b5; L-Fucose; UDP-N-acetylmuramate; N-Acetyl-D-galactosamine; UDP-N-acetyl-D-mannosamine; CDP-4-dehydro-6-deoxy-D-glucose; GDP-4-dehydro-6-deoxy-D-mannose; UDP-apiose; Chitobiose; CDP-abequose; UDP-L-rhamnose; GDP-L-galactose; 1,4-beta-D-Xylan; Arabinan; N-Acetylmuramate; GDP-6-deoxy-D-talose; L-Fucose 1-phosphate; GDP-6-deoxy-D-mannose; N-Glycoloyl-neuraminate; CDP-3,6-dideoxy-D-glucose; CDP-3,6-dideoxy-D-mannose; CMP-N-glycoloylneuraminate; UDP-alpha-D-galactofuranose; beta-L-Arabinose 1-phosphate; 1-Phospho-alpha-D-galacturonate; UDP-4-dehydro-6-deoxy-D-glucose; N-Acetyl-D-mannosamine 6-phosphate; CDP-4-dehydro-3,6-dideoxy-D-glucose; N-Acetyl-alpha-D-glucosamine 1-phosphate; UDP-N-acetyl-2-amino-2-deoxy-D-glucuronate; UDP-2-acetamido-4-dehydro-2,6-dideoxyglucose; UDP-2-acetamido-4-amino-2,4,6-trideoxy-alpha-D-glucose; UDP-N-acetyl-3-(1-carboxyvinyl)-D-glucosamine; D-Glucuronate 1-phosphate; D-Glucosaminide; alpha-D-Glucosamine 1-phosphate; UDP-N-acetyl-D-mannosaminouronate; N-Acetylneuraminate 9-phosphate; D-Galactosamine 6-phosphate; UDP-6-sulfoquinovose; UDP-N-acetyl-D-galactosaminuronic acid; GDP-L-gulose; UDP-L-Ara4N; UDP-L-Ara4FN; UDP-L-Ara4O; Undecaprenyl phosphate alpha-L-Ara4FN; Undecaprenyl phosphate alpha-L-Ara4N; alpha-D-Arabinopyranose 1-phosphate; N-Acetylmuramic acid 6-phosphate; GDP-D-arabinopyranose; CDP-4-dehydro-3,6-dideoxy-D-glucose epimer; CDP-ascarylose; UDP-4-keto-rhamnose; N-Acetyl-alpha-D-galactosamine 1-phosphate; UDP-L-arabinofuranose; UDP-2,3-diacetamido-2,3-dideoxy-alpha-D-glucuronate; UDP-2,3-diacetamido-2,3-dideoxy-alpha-D-mannuronate; 1,6-Anhydro-N-acetyl-beta-muramate; UDP-2-acetamido-2,6-dideoxy-beta-L-arabino-hexos-4-ulose; UDP-4-amino-4,6-dideoxy-N-acetyl-beta-L-altrosamine; UDP-2,4-bis(acetamido)-2,4,6-trideoxy-beta-L-altropyranose; 2,4-Bis(acetamido)-2,4,6-trideoxy-beta-L-altropyranose; Pseudaminic acid; CMP-pseudaminic acid; UDP-N,N'-diacetylbacillosamine; UDP-2-acetamido-3-amino-2,3-dideoxy-alpha-D-glucuronate; UDP-2-acetamido-2-deoxy-alpha-D-ribo-hex-3-uluronate; N,N'-Diacetyllegionaminate; CMP-N,N'-diacetyllegionaminate; 2,4-Diacetamido-2,4,6-trideoxy-D-mannopyranose; GDP-4-amino-4,6-dideoxy-alpha-D-mannose; GDP-4-acetamido-4,6-dideoxy-alpha-D-mannose; 3-Deoxy-D-glycero-D-galacto-non-2-ulopyranosonate; N-Acetylmuramic acid alpha-1-phosphate; 3-Deoxy-D-glycero-D-galacto-non-2-ulopyranosonate 9-phosphate; CMP-3-deoxy-D-glycero-D-galacto-non-2-ulopyranosonate; alpha-D-Galactosamine 1-phosphate

Modules complete in this genome
UDP-Glc biosynthesis, Glc => UDP-Glc (M00549)
UDP-Gal biosynthesis, Gal => UDP-Gal (M00554)
UDP-GlcNAc biosynthesis, eukaryotes, Fru-6P => UDP-GlcNAc (M00892)
UDP-GlcNAc biosynthesis, GlcNAc => UDP-GlcNAc (M01003)
GDP-Man biosynthesis, Man => GDP-Man (M01015)
GDP-L-Fuc biosynthesis, L-Fuc => GDP-L-Fuc (M01001)
GDP-Man biosynthesis, Fru-6P => GDP-Man (M01000)

Related pathways
Glycolysis / Gluconeogenesis; Pentose and glucuronate interconversions; Fructose and mannose metabolism; Galactose metabolism; Ascorbate and aldarate metabolism; Starch and sucrose metabolism; N-Glycan biosynthesis; Neomycin, kanamycin and gentamicin biosynthesis
